GDP-L-fucose biosynthesis via de novo pathway in Aptenodytes forsteri

Class: Nucleotide-sugar biosynthesis. Proteins placed by automatic annotation (unreviewed entries).

Sub-pathway: GDP-L-fucose from GDP-alpha-D-mannose
Step 1 of 2: GDP-mannose 4,6-dehydratase (EC 4.2.1.47). Genes: AS27_14678 (A0A087R1X5)
  GDP-alpha-D-mannose = GDP-4-dehydro-alpha-D-rhamnose + H2O [RHEA:23820]
Step 2 of 2: GDP-L-fucose synthase (EC 1.1.1.271). Genes: AS27_07153 (A0A087R7I2)
  GDP-beta-L-fucose + NADP(+) = GDP-4-dehydro-alpha-D-rhamnose + NADPH + H(+) [RHEA:18885]
